(S)-3-hydroxy-3-methylglutaryl-CoA degradation in Ophiophagus hannah

Class: Metabolic intermediate metabolism. Proteins placed by automatic annotation (unreviewed entries).

Sub-pathway: acetoacetate from (S)-3-hydroxy-3-methylglutaryl-CoA
Step 1 of 1: hydroxymethylglutaryl-CoA lyase (EC 4.1.3.4). Genes: HMGCLL1 (L345_07417, V8NYP9)
  (3S)-3-hydroxy-3-methylglutaryl-CoA = acetoacetate + acetyl-CoA [RHEA:24404]
